EMBL GEMs Deinococcus gobiensis I 0: Inorganic Ion Transport and Metabolism
Organism: Deinococcus gobiensis I 0
33 reactions and 21 genes.
The model file names no subsystems; reactions are grouped by the subsystem or pathway that their identifiers have in BiGG, VMH, KEGG or MetaCyc, so a group may be only a fragment of its pathway.

1. Calcium (Ca+2) transport out via proton antiport (periplasm) (CA2t3pp)
   Calcium [cytosol] + H+ [periplasm] → H+ [cytosol] + Calcium [periplasm]
   Genes: WP_043801467.1

2. Chloride transport out via proton antiport (2:1) (periplasm) (CLt3_2pp)
   H+ [cytosol] + 2 Chloride [periplasm] → 2 Chloride [cytosol] + H+ [periplasm]

3. Cobalt (Co+2) ABC transporter (periplasm) (COBALT2abcpp)
   ATP [cytosol] + Co2+ [cytosol] + H2O [cytosol] → ADP [cytosol] + H+ [cytosol] + Phosphate [cytosol] + Co2+ [periplasm]
   Genes: WP_014682904.1

4. Cobalt (Co+2) transport out via proton antiport (periplasm) (COBALT2t3pp)
   Co2+ [cytosol] + H+ [periplasm] → H+ [cytosol] + Co2+ [periplasm]
   Genes: WP_050920727.1

5. FMNH2-dependent monooxygenase (FDMO), EC 1.14.14.5
   Reduced FMN + Isethionic acid + O2 → FMN + Glycolaldehyde + H+ + H2O + Sulfite  (cytosol)
   Genes: WP_014695561.1

6. FMNH2-dependent monooxygenase (methanesulfonate) (FDMO2), EC 1.14.14.5
   Reduced FMN + Methanesulfonate + O2 → Formaldehyde + FMN + H+ + H2O + Sulfite  (cytosol)
   Genes: WP_014695561.1

7. FMNH2-dependent monooxygenase (ethanesulfonate) (FDMO3)
   Ethanesulfonate + Reduced FMN + O2 → Acetaldehyde + FMN + H+ + H2O + Sulfite  (cytosol)
   Genes: WP_014695561.1

8. FMNH2-dependent monooxygenase (butanesulfonate) (FDMO4), EC 1.14.14.5
   Butanesulfonate + Reduced FMN + O2 → Butanal + FMN + H+ + H2O + Sulfite  (cytosol)
   Genes: WP_014695561.1

9. FMNH2-dependent monooxygenase (sulfoacetate) (FDMO6)
   Reduced FMN + O2 + Sulfoacetate → FMN + Glyoxylate + H+ + H2O + Sulfite  (cytosol)
   Genes: WP_014695561.1

10. Mercury (Hg+2) ABC transporter (periplasm) (HG2abcpp)
   ATP [cytosol] + H2O [cytosol] + Hg2+ [cytosol] → ADP [cytosol] + H+ [cytosol] + Phosphate [cytosol] + Hg2+ [periplasm]
   Genes: WP_014682904.1

11. Mercury (Hg+2) transport out via proton antiport (periplasm) (HG2t3pp)
   Hg2+ [cytosol] + H+ [periplasm] → H+ [cytosol] + Hg2+ [periplasm]
   Genes: WP_050920727.1

12. Magnesium (Mg+2) ABC transporter (ubtake, periplasm) (MG2uabcpp), EC 3.6.3.2
   ATP [cytosol] + H2O [cytosol] + Magnesium [periplasm] → ADP [cytosol] + H+ [cytosol] + Magnesium [cytosol] + Phosphate [cytosol]
   Genes: WP_014685775.1

13. Manganese (Mn+2) transport out via proton antiport (periplasm) (MN2t3pp)
   Mn2+ [cytosol] + H+ [periplasm] → H+ [cytosol] + Mn2+ [periplasm]
   Genes: WP_050920727.1

14. Sodium proton antiporter (H:NA is 2) (periplasm) (NAt3_2pp)
   Sodium [cytosol] + 2 H+ [periplasm] → 2 H+ [cytosol] + Sodium [periplasm]
   Genes: WP_014695716.1

15. Sodium transport out via proton antiport (cytoplasm to periplasm) (NAt3pp)
   Sodium [cytosol] + H+ [periplasm] → H+ [cytosol] + Sodium [periplasm]
   Genes: WP_043801042.1

16. Ammonia reversible transport (periplasm) (NH4tpp)
   Ammonium [periplasm] ⇌ Ammonium [cytosol]
   Genes: WP_050920853.1 (can also be spontaneous)

17. Nickle (Ni+2) ABC transporter (periplasm) (NI2abcpp), EC 3.6.3.24
   ATP [cytosol] + H2O [cytosol] + Nickel [cytosol] → ADP [cytosol] + H+ [cytosol] + Phosphate [cytosol] + Nickel [periplasm]
   Genes: WP_014682904.1

18. Nickle (Ni+2) transport out via proton antiport (periplasm) (NI2t3pp)
   Nickel [cytosol] + H+ [periplasm] → H+ [cytosol] + Nickel [periplasm]
   Genes: WP_050920727.1

19. Phosphate reversible transport via symport (periplasm) (PIt2rpp)
   H+ [periplasm] + Phosphate [periplasm] ⇌ H+ [cytosol] + Phosphate [cytosol]
   Genes: WP_014683927.1

20. Phosphate transport via ABC system (uptake, periplasm) (PIuabcpp), EC 3.6.3.27
   ATP [cytosol] + H2O [cytosol] + Phosphate [periplasm] → ADP [cytosol] + H+ [cytosol] + 2 Phosphate [cytosol]
   Genes: WP_014684561.1 and WP_014684565.1 and WP_043801267.1 and WP_085961118.1

21. Sulfate transport in via proton symport (periplasm to cytoplasm) (SO4t2pp)
   H+ [periplasm] + Sulfate [periplasm] → H+ [cytosol] + Sulfate [cytosol]

22. Zinc (Zn+2) ABC transporter, efflux (periplasm) (ZN2abcpp), EC 3.6.3.5
   ATP [cytosol] + H2O [cytosol] + Zinc [cytosol] → ADP [cytosol] + H+ [cytosol] + Phosphate [cytosol] + Zinc [periplasm]
   Genes: WP_014682904.1

23. Zinc (Zn+2) transport out via proton antiport (periplasm) (ZN2t3pp)
   Zinc [cytosol] + H+ [periplasm] → H+ [cytosol] + Zinc [periplasm]
   Genes: WP_050920727.1

24. Cadmium (Cd+2) ABC transporter (periplasm) (CD2abcpp), EC 3.6.3.46
   ATP [cytosol] + Cadmium [cytosol] + H2O [cytosol] → ADP [cytosol] + H+ [cytosol] + Phosphate [cytosol] + Cadmium [periplasm]
   Genes: WP_014682904.1

25. Cadmium (+2) transport in via permease (no H+) (CD2tpp)
   Cadmium [periplasm] → Cadmium [cytosol]

26. Cadmium (Cd+2) transport out via proton antiport (periplasm) (CD2t3pp)
   Cadmium [cytosol] + H+ [periplasm] → H+ [cytosol] + Cadmium [periplasm]
   Genes: WP_050920727.1

27. Copper (Cu+2) ABC transporter (periplasm) (CU2abcpp), EC 3.6.3.4
   ATP [cytosol] + Cu2+ [cytosol] + H2O [cytosol] → ADP [cytosol] + H+ [cytosol] + Phosphate [cytosol] + Cu2+ [periplasm]
   Genes: WP_014682904.1 or WP_043802512.1

28. Copper transport in via permease (no H+) (CU2tpp)
   Cu2+ [periplasm] → Cu2+ [cytosol]

29. Iron (II) transport via ABC system (periplasm) (FE2abcpp)
   ATP [cytosol] + H2O [cytosol] + Fe2+ [periplasm] → ADP [cytosol] + Fe2+ [cytosol] + H+ [cytosol] + Phosphate [cytosol]
   Genes: WP_014686343.1 or WP_085961138.1

30. Iron (Fe+2) transport out via proton antiport (periplasm) (FE2t3pp)
   Fe2+ [cytosol] + H+ [periplasm] → H+ [cytosol] + Fe2+ [periplasm]
   Genes: WP_050920727.1

31. Iron (II) transport in via proton symport (periplasm) (FE2t2pp)
   Fe2+ [periplasm] + H+ [periplasm] → Fe2+ [cytosol] + H+ [cytosol]
   Genes: WP_014685554.1

32. Potassium ABC transporter (periplasm) (Kabcpp), EC 3.6.3.12
   ATP [cytosol] + H2O [cytosol] + Potassium [periplasm] → ADP [cytosol] + H+ [cytosol] + Potassium [cytosol] + Phosphate [cytosol]
   Genes: WP_014684058.1 and WP_043803041.1 and WP_050920664.1

33. Potassium transport out via proton antiport (periplasm) (Kt3pp)
   Potassium [cytosol] + H+ [periplasm] → H+ [cytosol] + Potassium [periplasm]
   Genes: WP_014686301.1